Glycine, serine and threonine metabolism - Fructilactobacillus lindneri
KEGG pathway lle00260
Organism: Fructilactobacillus lindneri (Prokaryotes > Bacteria > Bacilli > Fructilactobacillus)
Derived from the reference map by orthology, which does not show that the pathway is active here.
Class: Metabolism > Amino acid metabolism

Serine is derived from 3-phospho-D-glycerate, an intermediate of glycolysis, and glycine is derived from serine. Threonine is an essential amino acid, which animals cannot synthesize. In bacteria and plants, threonine is derived from aspartate.

## Reactions
L-Aspartate => 4-Phospho-L-aspartate. ATP + L-Aspartate <=> ADP + 4-Phospho-L-aspartate (R00480, EC 2.7.2.4). Catalysed by aspartate kinase: AYR59_02250.
4-Phospho-L-aspartate => L-Aspartate 4-semialdehyde. L-Aspartate 4-semialdehyde + Orthophosphate + NADP+ <=> 4-Phospho-L-aspartate + NADPH + H+ (R02291, EC 1.2.1.11). Catalysed by aspartate-semialdehyde dehydrogenase: AYR59_02280.
Glycine <=> L-Serine. 5,10-Methylenetetrahydrofolate + Glycine + H2O <=> Tetrahydrofolate + L-Serine (R00945, EC 2.1.2.1). Catalysed by glycine hydroxymethyltransferase: glyA (AYR59_03225), glyA (AYR59_06590).
3-Phospho-D-glycerate <=> 3-Phosphonooxypyruvate. 3-Phospho-D-glycerate + NAD+ <=> 3-Phosphonooxypyruvate + NADH + H+ (R01513, EC 1.1.1.95). Catalysed by D-3-phosphoglycerate dehydrogenase / 2-oxoglutarate reductase: AYR59_00805.
L-Serine => L-Tryptophan. L-Serine + Indoleglycerol phosphate <=> L-Tryptophan + D-Glyceraldehyde 3-phosphate + H2O (R02722, EC 4.2.1.20). Catalysed by tryptophan synthase alpha chain: AYR59_01085; tryptophan synthase beta chain: AYR59_01090.
2-Phospho-D-glycerate <=> 3-Phospho-D-glycerate (R01518, EC 5.4.2.11). Catalysed by 2,3-bisphosphoglycerate-dependent phosphoglycerate mutase: AYR59_00145, gpmA (AYR59_00505).
